EMBL GEMs Microlunatus soli DSM 21800: Inorganic Ion Transport and Metabolism
Organism: Microlunatus soli DSM 21800
29 reactions and 18 genes.
The model file names no subsystems; reactions are grouped by the subsystem or pathway that their identifiers have in BiGG, VMH, KEGG or MetaCyc, so a group may be only a fragment of its pathway.

reaction | equation | compartment | EC | gene rule | PMID
CA2t3pp: Calcium (Ca+2) transport out via proton antiport (periplasm) | Calcium [cytosol] + H+ [periplasm] -> H+ [cytosol] + Calcium [periplasm] | several | - | WP_091530095.1 | -
CAt6pp: Calcium / sodium antiporter (1:1) | Calcium [cytosol] + Sodium [periplasm] <-> Sodium [cytosol] + Calcium [periplasm] | several | - | - | -
ENTERES: Enterochelin Esterase | Enterochelin + 3 H2O -> 3 2,3-dihydroxybenzoylserine + 3 H+ | cytosol | 3.1.1 | WP_091522834.1 | -
ENTERGLCT1: Glycosyl transferase | Enterochelin + UDPglucose -> H+ + UDP + Enterobactin monoglycosylated | cytosol | - | WP_091533279.1 | -
ENTERGLCT2: Glycosyl transferase | UDPglucose + Enterobactin monoglycosylated -> H+ + UDP + Salmochelin-S4 | cytosol | - | WP_091533279.1 | -
FDMO: FMNH2-dependent monooxygenase | Reduced FMN + Isethionic acid + O2 -> FMN + Glycolaldehyde + H+ + H2O + Sulfite | cytosol | 1.14.14.5 | WP_091519926.1 | -
FDMO2: FMNH2-dependent monooxygenase (methanesulfonate) | Reduced FMN + Methanesulfonate + O2 -> Formaldehyde + FMN + H+ + H2O + Sulfite | cytosol | 1.14.14.5 | WP_091519926.1 | -
FDMO3: FMNH2-dependent monooxygenase (ethanesulfonate) | Ethanesulfonate + Reduced FMN + O2 -> Acetaldehyde + FMN + H+ + H2O + Sulfite | cytosol | - | WP_091519926.1 | -
FDMO4: FMNH2-dependent monooxygenase (butanesulfonate) | Butanesulfonate + Reduced FMN + O2 -> Butanal + FMN + H+ + H2O + Sulfite | cytosol | 1.14.14.5 | WP_091519926.1 | -
FDMO6: FMNH2-dependent monooxygenase (sulfoacetate) | Reduced FMN + O2 + Sulfoacetate -> FMN + Glyoxylate + H+ + H2O + Sulfite | cytosol | - | WP_091519926.1 | -
FE2abcpp: Iron (II) transport via ABC system (periplasm) | ATP [cytosol] + H2O [cytosol] + Fe2+ [periplasm] -> ADP [cytosol] + Fe2+ [cytosol] + H+ [cytosol] + Phosphate [cytosol] | several | - | WP_091521517.1 or WP_091527596.1 or WP_091532696.1 | -
FE2t2pp: Iron (II) transport in via proton symport (periplasm) | Fe2+ [periplasm] + H+ [periplasm] -> Fe2+ [cytosol] + H+ [cytosol] | several | - | WP_091527165.1 | -
FEENTERtex: Enterochelin transport (secretion periplasm) | Enterochelin [periplasm] + H+ [periplasm] -> H+ [cytosol] + Enterochelin [extracellular space] | several | - | - | -
FEROpp: Ferroxidase | 4 Fe2+ + 4 H+ + O2 -> 4 Fe3+ + 2 H2O | periplasm | 1.16.3.1 | WP_091527479.1 | -
MG2uabcpp: Magnesium (Mg+2) ABC transporter (ubtake, periplasm) | ATP [cytosol] + H2O [cytosol] + Magnesium [periplasm] -> ADP [cytosol] + H+ [cytosol] + Magnesium [cytosol] + Phosphate [cytosol] | several | 3.6.3.2 | WP_091532726.1 | -
MN2t3pp: Manganese (Mn+2) transport out via proton antiport (periplasm) | Mn2+ [cytosol] + H+ [periplasm] -> H+ [cytosol] + Mn2+ [periplasm] | several | - | WP_091529114.1 | -
NAt3_2pp: Sodium proton antiporter (H:NA is 2) (periplasm) | Sodium [cytosol] + 2 H+ [periplasm] -> 2 H+ [cytosol] + Sodium [periplasm] | several | - | WP_091532260.1 | -
NAt3pp: Sodium transport out via proton antiport (cytoplasm to periplasm) | Sodium [cytosol] + H+ [periplasm] -> H+ [cytosol] + Sodium [periplasm] | several | - | WP_091519701.1 or WP_091521214.1 or WP_091532212.1 | -
NH4tpp: Ammonia reversible transport (periplasm) | Ammonium [periplasm] <-> Ammonium [cytosol] | several | - | none (spontaneous) | -
NI2t3pp: Nickle (Ni+2) transport out via proton antiport (periplasm) | Nickel [cytosol] + H+ [periplasm] -> H+ [cytosol] + Nickel [periplasm] | several | - | WP_091529114.1 | -
O2tpp: O2 transport via diffusion (periplasm) | O2 [periplasm] <-> O2 [cytosol] | several | - | none (spontaneous) | -
PIt2rpp: Phosphate reversible transport via symport (periplasm) | H+ [periplasm] + Phosphate [periplasm] <-> H+ [cytosol] + Phosphate [cytosol] | several | - | - | -
SALCHS4tex: Salmochelin S4 transport secretion periplasm | H+ [periplasm] + Salmochelin-S4 [periplasm] -> H+ [cytosol] + Salmochelin-S4 [extracellular space] | several | - | - | -
COBALT2t3pp: Cobalt (Co+2) transport out via proton antiport (periplasm) | Co2+ [cytosol] + H+ [periplasm] -> H+ [cytosol] + Co2+ [periplasm] | several | - | WP_091529114.1 | -
COBALT2tpp: Cobalt transport in via permease (no H+) | Co2+ [periplasm] -> Co2+ [cytosol] | several | - | - | -
Kt2pp: Potassium transport in via proton symport (periplasm) | H+ [periplasm] + Potassium [periplasm] -> H+ [cytosol] + Potassium [cytosol] | several | - | WP_091519270.1 or WP_091529760.1 or WP_091531481.1 | -
Kt3pp: Potassium transport out via proton antiport (periplasm) | Potassium [cytosol] + H+ [periplasm] -> H+ [cytosol] + Potassium [periplasm] | several | - | WP_091519701.1 or WP_091521214.1 or WP_091532212.1 | -
ZN2t3pp: Zinc (Zn+2) transport out via proton antiport (periplasm) | Zinc [cytosol] + H+ [periplasm] -> H+ [cytosol] + Zinc [periplasm] | several | - | WP_091529114.1 | -
ZN2tpp: Zinc transport in via permease (no H+) | Zinc [periplasm] -> Zinc [cytosol] | several | - | - | -

Genes: WP_091530095.1, WP_091529114.1, WP_091522834.1, WP_091533279.1, WP_091519926.1, WP_091521517.1, WP_091527596.1, WP_091532696.1, WP_091527165.1, WP_091527479.1, WP_091519270.1, WP_091529760.1, WP_091531481.1, WP_091519701.1, WP_091521214.1, WP_091532212.1, WP_091532726.1, WP_091532260.1